# Cellular respiration > oxidative phosphorylation > cytochrome c oxidase complex > plant-specific components > component Cox-X1

Organism: Beta vulgaris subsp. vulgaris
Source: MapMan bin assignment (MapMan store resource 534)

Genes assigned to this bin (2):
- bv2_029760_imrn
- bv4_075890_ecim

Identifier: 2.4.5.2.1
Parent bin: Cellular respiration > oxidative phosphorylation > cytochrome c oxidase complex > plant-specific components
